Organism: Eutrema salsugineum
Source: EsalsugineumCyc enzyme list, placed on PMN pathways by enzyme name (computationally predicted pathway/genome database)

Reactions in order:
1. L-tyrosine + H+ => tyramine + CO2 (EC 4.1.1.28, 4.1.1.25)
   enzyme: tyrosine decarboxylase, encoded by THHALV10011066M.G, THHALV10001969M.G
2. tyramine + dioxygen + H2O => (4-hydroxyphenyl)acetaldehyde + ammonium + hydrogen peroxide (EC 1.4.3.4)
   no enzyme is linked to this step in the database
3. H+ + (4-hydroxyphenyl)acetaldehyde + NADH => 4-tyrosol + NAD+ (EC 1.1.1.1)
   no enzyme is linked to this step in the database
4. 4-tyrosol + UDP-α-D-glucose => salidroside + UDP + H+
   no enzyme is linked to this step in the database

Genes (2): THHALV10011066M.G, THHALV10001969M.G

The pathway described above is: salidroside biosynthesis

Identifier: PWY-6802
Pathway class: Secondary Metabolite Biosynthesis
Evidence in the reference record: computational

Summary (from the reference record of this pathway):
salidroside is an important pharmaceutical compound isolated from Rhodiola species. These species are mainly found in alpine regions of Asia and Scandinavia. salidroside is an adaptogen with medicinal properties such as anti-fatigue, anti-senescence and anti-radiation effects. Natural habitats are limiting for its continuous supply and the cultivation of this plant requires 4-5 years, therefore, alternate ways to produce salidroside have been explored using in vitro studies. salidroside is a phenylethanoid glycoside and is derived from phenylalanine or L-tyrosine. Over expression of PAL gene did not increase salidroside production as shown in this study [PMID 18426479]. salidroside production, using Rhodiola sachalinensis hairy roots induced by Agrobacterium rhizogenes gave promising yields. The optimal concentration of the precursors; tyrosol, phenylalanine and L-tyrosine along with elicitor concentration was established in this study [PMID 17329834]. salidroside is mainly found in the roots. The glycosylation of tyrosol is the final step of the biosynthesis of salidroside, the glycosyltransferases responsible for salidroside biosynthesis have been isolated [PMID 21497865] and [PMID 17333022]. The biosynthesis of tyrosol was worked out latter; its precursor was thought to be tyramine, which is synthesized from L-tyrosine. The isolation and over expression of a tyrosine decarboxylase resulted in the increase in tyrosol and salidroside production, indicating its role in the biosynthesis of salidroside [PMID 21538102]. Further, in this study [PMID 15227984] it has been shown that red light promotes salidroside production but decreases the plant biomass.
